Carbohydrate-active enzymes of one genome, by CAZy family (locus or protein name [GenBank protein]).
Glycoside Hydrolases (GH) in 23 proteins; GlycosylTransferases (GT) in 21 proteins; Polysaccharide Lyases (PL) in 1 proteins; Carbohydrate Esterases (CE) in 1 proteins; Carbohydrate-Binding Modules (CBM) in 3 proteins

GH1 (4): FGL82_02475 [QEA45327.1]; FGL82_08180 [QEA46342.1]; FGL82_07415 [QEA46204.1]; FGL82_07295 [QEA46182.1]
GH2 (1): FGL82_08085 [QEA46325.1]
GH13 (6): FGL82_04735 [QEA45714.1]; FGL82_05745 (GtfA) [QEA45893.1]; FGL82_09130 [QEA46512.1]; FGL82_01225 (GtfA) [QEA45108.1]; FGL82_09120 [QEA46510.1]; FGL82_08160 [QEA46339.1]
GH25 (1): FGL82_04390 [QEA45648.1]
GH32 (1): FGL82_06355 [QEA46007.1]
GH65 (3): FGL82_09145 [QEA46515.1]; FGL82_04900 [QEA45741.1]; FGL82_08680 [QEA46431.1]
GH70 (2): FGL82_05565 [QEA45861.1]; FGL82_02440 [QEA45320.1]
GH73 (3): FGL82_00605 [QEA44994.1]; FGL82_01675 [QEA45192.1]; FGL82_09165 [QEA46519.1]
GHnc (1): FGL82_06740 [QEA46081.1]
GT2 (8): FGL82_06270 [QEA46627.1]; FGL82_05315 [QEA45814.1]; FGL82_05330 [QEA45817.1]; FGL82_05970 (fragment) [QEA45934.1]; FGL82_07505 [QEA46221.1]; FGL82_06260 [QEA45989.1]; FGL82_07500 [QEA46220.1]; FGL82_05580 [QEA45863.1]
GT4 (5): FGL82_01105 [QEA45085.1]; FGL82_03705 [QEA45539.1]; FGL82_03330 [QEA46601.1]; FGL82_01110 [QEA45086.1]; FGL82_05960 [QEA45932.1]
GT8 (1): FGL82_01790 [QEA45213.1]
GT28 (1): FGL82_00340 (MurG) [QEA44946.1]
GT51 (2): FGL82_09465 [QEA46573.1]; FGL82_07080 [QEA46143.1]
GT111 (1): FGL82_06245 [QEA45986.1]
GT113 (1): FGL82_01290 [QEA45121.1]
GT119 (2): FGL82_00540 [QEA44983.1]; FGL82_02035 [QEA45249.1]
PL1 (1): FGL82_07430 [QEA46206.1]
CE9 (1): FGL82_05025 (NagA) [QEA45760.1]
CBM50+CBM50 (2): FGL82_01875 [QEA45229.1]; FGL82_01865 [QEA45227.1]
CBM50+GHnc (1): FGL82_03665 [QEA45532.1]

The entry described above is Leuconostoc citreum CBA3627.